Organism: Streptomyces buecherae. Proteins placed by automatic annotation (unreviewed entries).

Sub-pathway: 7,8-diaminononanoate from 8-amino-7-oxononanoate (SAM route)
Step 1 of 1: adenosylmethionine--8-amino-7-oxononanoate transaminase (EC 2.6.1.62). Genes: bioA (HUT08_34680, A0A7H8NHB1)
  (8S)-8-amino-7-oxononanoate + S-adenosyl-L-methionine = S-adenosyl-4-methylsulfanyl-2-oxobutanoate + (7R,8S)-7,8-diammoniononanoate [RHEA:16861]

Sub-pathway: biotin from 7,8-diaminononanoate
Step 1 of 2: dethiobiotin synthase (EC 6.3.3.3). Genes: bioD (HUT08_34675, A0A7H8NH68)
  (7R,8S)-7,8-diammoniononanoate + CO2 + ATP = (4R,5S)-dethiobiotin + ADP + phosphate + 3 H(+) [RHEA:15805]
Step 2 of 2: biotin synthase (EC 2.8.1.6). Genes: bioB (HUT08_34685, A0A7H8NH77)
  (4R,5S)-dethiobiotin + (sulfur carrier)-SH + 2 reduced [2Fe-2S]-[ferredoxin] + 2 S-adenosyl-L-methionine = (sulfur carrier)-H + biotin + 2 5'-deoxyadenosine + 2 L-methionine + 2 oxidized [2Fe-2S]-[ferredoxin] [RHEA:22060]

Pathway: biotin biosynthesis (cofactor biosynthesis) in Streptomyces buecherae.
